A KEGG organism pathway
Organism: Sporosarcina thermotolerans (Prokaryotes > Bacteria > Bacilli > Sporosarcina)
Projected from a reference pathway through KEGG orthologs, so not all of it need apply to this organism.
Only part of this genome's gene assignments is listed here.

Reaction sequence 1:
Step 1: L-Serine => O-Acetyl-L-serine. L-Serine + Acetyl-CoA <=> O-Acetyl-L-serine + CoA (R00586, EC 2.3.1.30). Catalysed by serine O-acetyltransferase: cysE (QNH10_04175).
Step 2: O-Acetyl-L-serine + Hydrogen sulfide => L-Cysteine. O-Acetyl-L-serine + Hydrogen sulfide <=> L-Cysteine + Acetate (R00897, EC 2.5.1.47). Catalysed by cysteine synthase: cysK (QNH10_02225).

Further reactions:
  Sulfate <=> Adenylyl sulfate. ATP + Sulfate <=> Diphosphate + Adenylyl sulfate (R00529, EC 2.7.7.4). Catalysed by sulfate adenylyltransferase: QNH10_06490.
  3'-Phosphoadenylyl sulfate => Adenylyl sulfate. 3'-Phosphoadenylyl sulfate + H2O <=> Adenylyl sulfate + Orthophosphate (R00508, EC 3.1.3.7). Catalysed by bifunctional oligoribonuclease and PAP phosphatase NrnA: QNH10_16655.
  O-Succinyl-L-homoserine + Hydrogen sulfide => Succinate + L-Homocysteine. O-Succinyl-L-homoserine + Hydrogen sulfide <=> L-Homocysteine + Succinate (R01288, EC 2.5.1.48). Catalysed by cystathionine gamma-synthase: QNH10_06530.
  L-Homoserine => O-Succinyl-L-homoserine. Succinyl-CoA + L-Homoserine <=> CoA + O-Succinyl-L-homoserine (R01777, EC 2.3.1.46). Catalysed by homoserine O-succinyltransferase/O-acetyltransferase: metA (QNH10_17315).
  Alkanesulfonate => Sulfite. Alkanesulfonate + Reduced FMN + Oxygen <=> Aldehyde + FMN + Sulfite + H2O (R07210, EC 1.14.14.5). Catalysed by FMN reductase: QNH10_08200, QNH10_14220.
  Methanesulfonic acid => Sulfite. Methanesulfonic acid + Reduced FMN + Oxygen <=> FMN + Sulfite + H2O + Formaldehyde (R10206, EC 1.14.14.34, 1.14.14.5). Catalysed by FMN reductase: QNH10_08200, QNH10_14220.

This pathway is Sulfur metabolism - Sporosarcina thermotolerans.
KEGG pathway stho00920
Class: Metabolism > Energy metabolism

Modules complete in this genome:
  Cysteine biosynthesis, serine => cysteine (M00021)
